A KEGG organism pathway
Organism: Candidatus Pelagibacter ubique (Prokaryotes > Bacteria > Alphaproteobacteria > Pelagibacter)
Derived from the reference map by orthology, which does not show that the pathway is active here.

Reaction sequence 1
(1) Tetrahydrofolate <=> 5,10-Methylenetetrahydrofolate. 5,10-Methylenetetrahydrofolate + Glycine + H2O <=> Tetrahydrofolate + L-Serine (R00945, EC 2.1.2.1). Catalysed by glycine hydroxymethyltransferase: glyA (SAR11_1048).
(2) 5,10-Methylenetetrahydrofolate <=> 5,10-Methenyltetrahydrofolate. 5,10-Methylenetetrahydrofolate + NADP+ <=> 5,10-Methenyltetrahydrofolate + NADPH (R01220, EC 1.5.1.5). Catalysed by methylenetetrahydrofolate dehydrogenase (NADP+) / methenyltetrahydrofolate cyclohydrolase: folD (SAR11_0307).
(3) 5,10-Methenyltetrahydrofolate <=> 10-Formyltetrahydrofolate. 5,10-Methenyltetrahydrofolate + H2O <=> 10-Formyltetrahydrofolate + H+ (R01655, EC 3.5.4.9). Catalysed by methylenetetrahydrofolate dehydrogenase (NADP+) / methenyltetrahydrofolate cyclohydrolase: folD.
(4) 10-Formyltetrahydrofolate <=> Tetrahydrofolate. Tetrahydrofolate + Formate + ATP <=> ADP + Orthophosphate + 10-Formyltetrahydrofolate (R00943, EC 6.3.4.3). Catalysed by formate--tetrahydrofolate ligase: fhs (SAR11_1285).

Further reactions
* Tetrahydrofolate <=> 5,10-Methylenetetrahydrofolate. [Protein]-S8-aminomethyldihydrolipoyllysine + Tetrahydrofolate <=> Dihydrolipoylprotein + 5,10-Methylenetetrahydrofolate + Ammonia (R04125, EC 2.1.2.10). Catalysed by glycine cleavage system T protein (aminomethyltransferase): SAR11_1303, gcvT (SAR11_0666).
* 5,10-Methylenetetrahydrofolate <=> Tetrahydrofolate. 5,10-Methylenetetrahydrofolate + dUMP + NADPH + H+ <=> Tetrahydrofolate + dTMP + NADP+ (R06613, EC 2.1.1.148). Catalysed by thymidylate synthase (FAD): thyX (SAR11_0010).
* 5,10-Methylenetetrahydrofolate => 5-Methyltetrahydrofolate. 5-Methyltetrahydrofolate + NAD+ <=> 5,10-Methylenetetrahydrofolate + NADH + H+ (R07168, EC 1.5.1.54). Catalysed by methylenetetrahydrofolate reductase (NADH): metF (SAR11_1264).
* 5,10-Methenyltetrahydrofolate => Folinic acid. Folinic acid <=> 5,10-Methenyltetrahydrofolate + H2O (R02300, EC 2.1.2.10). Catalysed by glycine cleavage system T protein (aminomethyltransferase): SAR11_1303, gcvT.
* Folinic acid => 5,10-Methenyltetrahydrofolate. ATP + Folinic acid + H+ <=> ADP + Orthophosphate + 5,10-Methenyltetrahydrofolate (R02301, EC 6.3.3.2). Catalysed by 5-formyltetrahydrofolate cyclo-ligase: SAR11_0590.
* 5,10-Methenyltetrahydrofolate => Tetrahydrofolate. 5'-Phosphoribosylglycinamide + 5,10-Methenyltetrahydrofolate + H2O <=> 5'-Phosphoribosyl-N-formylglycinamide + Tetrahydrofolate (R04326, EC 2.1.2.2). Catalysed by phosphoribosylglycinamide formyltransferase 1: purN (SAR11_0718).
* 10-Formyltetrahydrofolate => Tetrahydrofolate. L-Methionyl-tRNA + 10-Formyltetrahydrofolate <=> Tetrahydrofolate + N-Formylmethionyl-tRNA (R03940, EC 2.1.2.9). Catalysed by methionyl-tRNA formyltransferase: fmt (SAR11_0457).
* 10-Formyltetrahydrofolate <=> Tetrahydrofolate. 10-Formyltetrahydrofolate + 5'-Phosphoribosylglycinamide <=> Tetrahydrofolate + 5'-Phosphoribosyl-N-formylglycinamide (R04325, EC 2.1.2.2). Catalysed by phosphoribosylglycinamide formyltransferase 1: purN.
* 10-Formyltetrahydrofolate <=> Tetrahydrofolate. 10-Formyltetrahydrofolate + 1-(5'-Phosphoribosyl)-5-amino-4-imidazolecarboxamide <=> Tetrahydrofolate + 1-(5'-Phosphoribosyl)-5-formamido-4-imidazolecarboxamide (R04560, EC 2.1.2.3). Catalysed by phosphoribosylaminoimidazolecarboxamide formyltransferase / IMP cyclohydrolase: purH (SAR11_0319).

Compounds on the reference map, across all species
Tetrahydrofolate; 5,10-Methylenetetrahydrofolate; 10-Formyltetrahydrofolate; Dihydrofolate; 5-Methyltetrahydrofolate; 5,10-Methenyltetrahydrofolate; Folate; 5-Formiminotetrahydrofolate; Folinic acid

Name of this pathway: One carbon pool by folate - Candidatus Pelagibacter ubique
KEGG pathway pub00670
Class: Metabolism > Metabolism of cofactors and vitamins

Modules complete in this genome
* C1-unit interconversion, prokaryotes (M00140)
* Glycine cleavage system (M00621)

Related pathways
* Folate biosynthesis
